D-myo-inositol (1,4,5,6)-tetrakisphosphate biosynthesis in Schizocladia ischiensis
Subsystem of phaeogem Schizocladia ischiensis, a genome-scale metabolic model of Schizocladia ischiensis. It holds 3 reactions and 8 genes.

- D-myo-inositol (1,3,4)-trisphosphate + ATP -> H+ + D-myo-inositol (1,3,4,6)-tetrakisphosphate + ADP in the cytosol. ATP:1D-myo-inositol-1,3,4-trisphosphate 6-phosphotransferase, encoded by (S_ischiensis_contig15_3502_1) or (S_ischiensis_contig59_16023_1) or (S_ischiensis_contig20_6038_1 and S_ischiensis_contig20_6037_1) or (S_ischiensis_contig20_6037_1) or (S_ischiensis_contig20_6038_1) or (S_ischiensis_contig85_20137_1) or (S_ischiensis_contig59_16024_1 and S_ischiensis_contig59_16023_1).
- D-myo-inositol (1,3,4,6)-tetrakisphosphate + ATP -> H+ + D-myo-inositol 1,3,4,5,6-pentakisphosphate + ADP in the cytosol. ATP:1D-myo-inositol-1,3,4,6-tetrakisphosphate 5-phosphotransferase, encoded by (S_ischiensis_contig15_3504_1) or (S_ischiensis_contig15_3502_1) or (S_ischiensis_contig15_3504_1 and S_ischiensis_contig15_3503_1 and S_ischiensis_contig15_3502_1).
- D-myo-inositol (1,4,5,6)-tetrakisphosphate + ATP -> H+ + D-myo-inositol 1,3,4,5,6-pentakisphosphate + ADP in the cytosol. ATP:1D-myo-inositol-1,4,5-trisphosphate 6-phosphotransferase, encoded by (S_ischiensis_contig15_3504_1 and S_ischiensis_contig15_3503_1 and S_ischiensis_contig15_3502_1) or (S_ischiensis_contig15_3504_1) or (S_ischiensis_contig15_3502_1).

Genes: S_ischiensis_contig15_3502_1, S_ischiensis_contig59_16023_1, S_ischiensis_contig20_6038_1, S_ischiensis_contig20_6037_1, S_ischiensis_contig85_20137_1, S_ischiensis_contig59_16024_1, S_ischiensis_contig15_3504_1, S_ischiensis_contig15_3503_1